Menaquinone biosynthesis in Lonepinella koalarum

Class: Quinol/quinone metabolism. Proteins placed by automatic annotation (unreviewed entries).

Sub-pathway: menaquinol from 1,4-dihydroxy-2-naphthoate
Step 1 of 2: 1,4-dihydroxy-2-naphthoate polyprenyltransferase (EC 2.5.1.74). Genes: menA (EV692_0016, A0A4R1KZE9)
  an all-trans-polyprenyl diphosphate + 1,4-dihydroxy-2-naphthoate + H(+) = a 2-demethylmenaquinol + CO2 + diphosphate [RHEA:26478]

Not placed at a step:
Member: o-succinylbenzoate synthase (EC 4.2.1.113). Genes: menC (EV692_1391, A0A4R1KY52)
  (1R,6R)-6-hydroxy-2-succinyl-cyclohexa-2,4-diene-1-carboxylate = 2-succinylbenzoate + H2O [RHEA:10196]
Member: isochorismate synthase (EC 5.4.4.2). Genes: menF (EV692_1423, A0A4R1KWB3)
  chorismate = isochorismate [RHEA:18985]
Member: 2-succinyl-5-enolpyruvyl-6-hydroxy-3-cyclohexene-1-carboxylic-acid synthase (EC 2.2.1.9). Genes: menD (EV692_1422, A0A4R1KWG2)
  isochorismate + 2-oxoglutarate + H(+) = 5-enolpyruvoyl-6-hydroxy-2-succinyl-cyclohex-3-ene-1-carboxylate + CO2 [RHEA:25593]
Member: 2-succinyl-6-hydroxy-2,4-cyclohexadiene-1-carboxylate synthase (EC 4.2.99.20). Genes: menH (EV692_1395, A0A4R1KY14)
  5-enolpyruvoyl-6-hydroxy-2-succinyl-cyclohex-3-ene-1-carboxylate = (1R,6R)-6-hydroxy-2-succinyl-cyclohexa-2,4-diene-1-carboxylate + pyruvate [RHEA:25597]
Member: 1,4-dihydroxy-2-naphthoyl-CoA synthase (EC 4.1.3.36). Genes: menB (EV692_1394, A0A4R1KW76)
  2-succinylbenzoyl-CoA + H(+) = 1,4-dihydroxy-2-naphthoyl-CoA + H2O [RHEA:26562]
